Pathway: Lysine degradation - Luteolibacter sp. LG18
KEGG pathway lui00310
Organism: Luteolibacter sp. LG18 (Prokaryotes > Bacteria > Verrucomicrobiota > Luteolibacter)
Projected from a reference pathway through KEGG orthologs, so not all of it need apply to this organism.
Class: Metabolism > Amino acid metabolism

Reactions:
- Crotonoyl-CoA => (S)-3-Hydroxybutanoyl-CoA. (S)-3-Hydroxybutanoyl-CoA <=> Crotonoyl-CoA + H2O (R03026, EC 4.2.1.17). Catalysed by 3-hydroxyacyl-CoA dehydrogenase / enoyl-CoA hydratase / 3-hydroxybutyryl-CoA epimerase: fadJ (llg_21550).
- (S)-3-Hydroxybutanoyl-CoA <=> Acetoacetyl-CoA. (S)-3-Hydroxybutanoyl-CoA + NAD+ <=> Acetoacetyl-CoA + NADH + H+ (R01975, EC 1.1.1.35). Catalysed by 3-hydroxyacyl-CoA dehydrogenase / enoyl-CoA hydratase / 3-hydroxybutyryl-CoA epimerase: fadJ.
- [Dihydrolipoyllysine-residue succinyltransferase] S-glutaryldihydrolipoyllysine => Glutaryl-CoA. Glutaryl-CoA + Enzyme N6-(dihydrolipoyl)lysine <=> CoA + [Dihydrolipoyllysine-residue succinyltransferase] S-glutaryldihydrolipoyllysine (R02571, EC 2.3.1.61). Catalysed by 2-oxoglutarate dehydrogenase E2 component (dihydrolipoamide succinyltransferase): llg_36750.
- Enzyme N6-(dihydrolipoyl)lysine => Enzyme N6-(lipoyl)lysine. Enzyme N6-(dihydrolipoyl)lysine + NAD+ <=> Enzyme N6-(lipoyl)lysine + NADH + H+ (R07618, EC 1.8.1.4). Catalysed by dihydrolipoyl dehydrogenase: lpd (llg_12580).
- L-Lysine <=> (3S)-3,6-Diaminohexanoate (R00461, EC 5.4.3.2). Catalysed by lysine 2,3-aminomutase: kamA (llg_37170).
